Methylglyoxal degradation in Acinetobacter silvestris

Class: Secondary metabolite metabolism. Proteins placed by automatic annotation (unreviewed entries).

Sub-pathway: (R)-lactate from methylglyoxal
Step 1 of 2: lactoylglutathione lyase (EC 4.4.1.5). Genes: B9T28_06725 (A0A1Y3CFL7)
  (R)-S-lactoylglutathione = methylglyoxal + glutathione [RHEA:19069]
Step 2 of 2: hydroxyacylglutathione hydrolase (EC 3.1.2.6). Genes: gloB (B9T28_07450, A0A1Y3CFY4)
  an S-(2-hydroxyacyl)glutathione + H2O = a 2-hydroxy carboxylate + glutathione + H(+) [RHEA:21864]
